L-tryptophan biosynthesis in marine gamma proteobacterium HTCC2143

Class: Amino-acid biosynthesis. Proteins placed by automatic annotation (unreviewed entries).

Sub-pathway: L-tryptophan from chorismate
Step 1 of 5: anthranilate synthase (EC 4.1.3.27). Genes: trpE (GP2143_13536, A0Y827)
  chorismate + L-glutamine = anthranilate + pyruvate + L-glutamate + H(+) [RHEA:21732]
Step 2 of 5: anthranilate phosphoribosyltransferase (EC 2.4.2.18). Genes: trpD (GP2143_13526, A0Y825)
  N-(5-phospho-beta-D-ribosyl)anthranilate + diphosphate = 5-phospho-alpha-D-ribose 1-diphosphate + anthranilate [RHEA:11768]
Step 3 of 5: phosphoribosylanthranilate isomerase (EC 5.3.1.24). Genes: trpF (GP2143_04770, A0YB04)
  N-(5-phospho-beta-D-ribosyl)anthranilate = 1-(2-carboxyphenylamino)-1-deoxy-D-ribulose 5-phosphate [RHEA:21540]
Step 4 of 5: indole-3-glycerol-phosphate synthase (EC 4.1.1.48). Genes: trpC (GP2143_13521, A0Y824)
  1-(2-carboxyphenylamino)-1-deoxy-D-ribulose 5-phosphate + H(+) = (1S,2R)-1-C-(indol-3-yl)glycerol 3-phosphate + CO2 + H2O [RHEA:23476]
Step 5 of 5: tryptophan synthase (EC 4.2.1.20). Genes: trpB (GP2143_17411, A0YAA2), trpA (GP2143_17416, A0YAA3), trpB (GP2143_04440, A0YAT8)
  (1S,2R)-1-C-(indol-3-yl)glycerol 3-phosphate + L-serine = D-glyceraldehyde 3-phosphate + L-tryptophan + H2O [RHEA:10532]
